A KEGG organism pathway
Organism: Methylovirgula ligni (Prokaryotes > Bacteria > Alphaproteobacteria > Methylovirgula)
Genes are placed on KEGG's reference pathway by orthology. The organism may not use every step.

## Reaction sequence 1
1. Pantothenate => D-4'-Phosphopantothenate. ATP + Pantothenate <=> ADP + D-4'-Phosphopantothenate (R03018, EC 2.7.1.33). Catalysed by type I pantothenate kinase: CWB41_02035.
2. D-4'-Phosphopantothenate => (R)-4'-Phosphopantothenoyl-L-cysteine. CTP + D-4'-Phosphopantothenate + L-Cysteine <=> CMP + Diphosphate + (R)-4'-Phosphopantothenoyl-L-cysteine (R04231, EC 6.3.2.5). Catalysed by phosphopantothenoylcysteine decarboxylase / phosphopantothenate---cysteine ligase: coaBC (CWB41_02065).
3. (R)-4'-Phosphopantothenoyl-L-cysteine => Pantetheine 4'-phosphate. (R)-4'-Phosphopantothenoyl-L-cysteine <=> Pantetheine 4'-phosphate + CO2 (R03269, EC 4.1.1.36). Catalysed by phosphopantothenoylcysteine decarboxylase / phosphopantothenate---cysteine ligase: coaBC.
4. Pantetheine 4'-phosphate <=> Dephospho-CoA. ATP + Pantetheine 4'-phosphate <=> Diphosphate + Dephospho-CoA (R03035, EC 2.7.7.3). Catalysed by pantetheine-phosphate adenylyltransferase: CWB41_15195.
5. Dephospho-CoA => CoA. ATP + Dephospho-CoA <=> ADP + CoA (R00130, EC 2.7.1.24). Catalysed by dephospho-CoA kinase: CWB41_05120.

## Reaction sequence 2 (genes listed for only part of it)
1. L-Valine <=> 3-Methyl-2-oxobutanoic acid. L-Valine + 2-Oxoglutarate <=> 3-Methyl-2-oxobutanoic acid + L-Glutamate (R01214, EC 2.6.1.42). Catalysed by branched-chain amino acid aminotransferase: CWB41_00645, CWB41_06320, CWB41_08340.
2. 3-Methyl-2-oxobutanoic acid => 2-Dehydropantoate. 5,10-Methylenetetrahydrofolate + 3-Methyl-2-oxobutanoic acid + H2O <=> Tetrahydrofolate + 2-Dehydropantoate (R01226, EC 2.1.2.11). Catalysed by 3-methyl-2-oxobutanoate hydroxymethyltransferase: panB (CWB41_03595).
3. 2-Dehydropantoate <=> (R)-Pantoate. (R)-Pantoate + NADP+ <=> 2-Dehydropantoate + NADPH + H+ (R02472, EC 1.1.1.169). Catalysed by 2-dehydropantoate 2-reductase: CWB41_10545, CWB41_14410.
4. New starting compound: L-Aspartate => beta-Alanine. Reaction R00489. No gene is listed for this step.
5. (R)-Pantoate + beta-Alanine => Pantothenate. ATP + (R)-Pantoate + beta-Alanine <=> AMP + Diphosphate + Pantothenate (R02473, EC 6.3.2.1). Catalysed by pantoate--beta-alanine ligase: CWB41_11970.

## Further reactions
* Pantetheine 4'-phosphate <=> Dephospho-CoA. Dephospho-CoA + H2O <=> Pantetheine 4'-phosphate + AMP (R03036, EC 3.6.1.9). Catalysed by nucleoside triphosphate diphosphatase: CWB41_14235.
* CoA + Apo-[acyl-carrier protein] => Acyl-carrier protein + Adenosine 3',5'-bisphosphate. CoA + Apo-[acyl-carrier protein] <=> Adenosine 3',5'-bisphosphate + Acyl-carrier protein (R01625, EC 2.7.8.7). Catalysed by holo-[acyl-carrier protein] synthase: CWB41_10205.
* Pyruvate => (S)-2-Acetolactate. (S)-2-Acetolactate + CO2 <=> 2 Pyruvate (R00226, EC 2.2.1.6). Catalysed by acetolactate synthase I/II/III large subunit: CWB41_06545, CWB41_08335; acetolactate synthase I/III small subunit: CWB41_06550.
* (S)-2-Acetolactate => (R)-2,3-Dihydroxy-3-methylbutanoate. (R)-2,3-Dihydroxy-3-methylbutanoate + NADP+ <=> (S)-2-Acetolactate + NADPH + H+ (R04439, EC 1.1.1.86). Catalysed by ketol-acid reductoisomerase: CWB41_06560.
* (R)-2,3-Dihydroxy-3-methylbutanoate => 3-Methyl-2-oxobutanoic acid. (R)-2,3-Dihydroxy-3-methylbutanoate <=> 3-Methyl-2-oxobutanoic acid + H2O (R04441, EC 4.2.1.9). Catalysed by dihydroxy-acid dehydratase: CWB41_08525.
* Pantetheine => Pantetheine 4'-phosphate. ATP + Pantetheine <=> ADP + Pantetheine 4'-phosphate (R02971, EC 2.7.1.33). Catalysed by type I pantothenate kinase: CWB41_02035.
* N-((R)-Pantothenoyl)-L-cysteine => (R)-4'-Phosphopantothenoyl-L-cysteine. ATP + N-((R)-Pantothenoyl)-L-cysteine <=> ADP + (R)-4'-Phosphopantothenoyl-L-cysteine (R04391, EC 2.7.1.33). Catalysed by type I pantothenate kinase: CWB41_02035.

## Compounds on the reference map, across all species
CoA; Pyruvate; L-Aspartate; Adenosine 3',5'-bisphosphate; L-Cysteine; beta-Alanine; Uracil; 3-Methyl-2-oxobutanoic acid; L-Valine; Acyl-carrier protein; 5,6-Dihydrouracil; (R)-Pantoate; Spermine; Pantetheine; Pantothenate; Dephospho-CoA; 2-Dehydropantoate; (R)-4-Dehydropantoate; (R)-3,3-Dimethylmalate; Pantetheine 4'-phosphate; 3-Ureidopropionate; D-4'-Phosphopantothenate; Apo-[acyl-carrier protein]; N-((R)-Pantothenoyl)-L-cysteine; (R)-2,3-Dihydroxy-3-methylbutanoate; (R)-4'-Phosphopantothenoyl-L-cysteine; 3-Aminopropanal; Pantothenol; (S)-2-Acetolactate; (R)-4-Phosphopantoate

Name of this pathway: Pantothenate and CoA biosynthesis - Methylovirgula ligni
KEGG pathway mlg00770
Class: Metabolism > Metabolism of cofactors and vitamins

## Modules complete in this genome
* Valine/isoleucine biosynthesis, pyruvate => valine / 2-oxobutanoate => isoleucine (M00019)
* Coenzyme A biosynthesis, pantothenate => CoA (M00120)

## Related pathways
* Glycolysis / Gluconeogenesis; Pyrimidine metabolism; Alanine, aspartate and glutamate metabolism; Cysteine and methionine metabolism; Arginine and proline metabolism; Propanoate metabolism
